Carbohydrate-active enzymes of one genome, by CAZy family (locus or protein name [GenBank protein]).
Glycoside Hydrolases (GH) in 22 proteins; GlycosylTransferases (GT) in 44 proteins; Carbohydrate Esterases (CE) in 8 proteins; Carbohydrate-Binding Modules (CBM) in 4 proteins

GH3 (1): P1N98_06895 [WEL94600.1]
GH5 (1): P1N98_15765 [WEL92612.1]
GH10 (1): P1N98_03855 [WEL94046.1]
GH13 (3): P1N98_08980 (TreY) [WEL94983.1]; P1N98_05930 [WEL94424.1]; P1N98_06505 [WEL94530.1]
GH15 (1): P1N98_12855 [WEL92070.1]
GH38 (1): P1N98_12860 [WEL92071.1]
GH57 (1): P1N98_13675 [WEL95295.1]
GH76 (1): P1N98_02000 [WEL93707.1]
GH183 (2): P1N98_00715 [WEL93462.1]; P1N98_09625 [WEL95106.1]
GHnc (7): P1N98_00700 [WEL93459.1]; P1N98_03400 [WEL93961.1]; P1N98_04445 [WEL94156.1]; P1N98_07795 [WEL94767.1]; P1N98_04235 [WEL94118.1]; P1N98_14610 [WEL92394.1]; P1N98_00425 [WEL95133.1]
GT1 (4): P1N98_00060 [WEL93346.1]; P1N98_07940 [WEL94793.1]; P1N98_14775 [WEL92423.1]; P1N98_10530 [WEL91646.1]
GT2 (6): P1N98_00960 [WEL93510.1]; P1N98_00685 [WEL93456.1]; P1N98_10000 [WEL91550.1]; P1N98_18780 [WEL93162.1]; P1N98_14670 [WEL92404.1]; P1N98_08685 [WEL94927.1]
GT4 (12): P1N98_13680 [WEL92223.1]; P1N98_10220 [WEL95250.1]; P1N98_05320 (GlgA) [WEL94318.1]; P1N98_12120 [WEL91935.1]; P1N98_01535 [WEL93622.1]; P1N98_00280 (fragment) [WEL95131.1]; P1N98_10225 [WEL91590.1]; P1N98_16040 [WEL95318.1]; P1N98_02505 (MshA) [WEL93799.1]; P1N98_03035 [WEL93896.1]; P1N98_10205 [WEL91587.1]; P1N98_08610 [WEL94916.1]
GT20 (1): P1N98_16635 [WEL92774.1]
GT26 (1): P1N98_00275 (fragment) [WEL93384.1]
GT28 (1): P1N98_11930 (MurG) [WEL91900.1]
GT35 (1): P1N98_05110 (GlgP) [WEL94279.1]
GT39 (1): P1N98_04190 [WEL94109.1]
GT51 (2): P1N98_18015 [WEL93028.1]; P1N98_19515 [WEL93296.1]
GT53 (4): P1N98_18960 [WEL93195.1]; P1N98_18950 [WEL93193.1]; P1N98_07950 [WEL94795.1]; P1N98_18955 [WEL93194.1]
GT81 (1): P1N98_05290 [WEL94312.1]
GT83 (1): P1N98_18805 [WEL93166.1]
GT85 (2): P1N98_18885 (fragment) [WEL93182.1]; P1N98_18890 (fragment) [WEL93183.1]
GT87 (2): P1N98_05145 [WEL94286.1]; P1N98_18410 [WEL93100.1]
GT89 (1): P1N98_00975 (ZomB) [WEL93512.1]
GT119 (1): P1N98_11935 (FtsW) [WEL91901.1]
GTnc (1): P1N98_00295 (fragment) [WEL93387.1]
GTnc+GT4 (1): P1N98_00290 [WEL93386.1]
CE1 (3): P1N98_01055 [WEL93528.1]; P1N98_00990 [WEL93515.1]; P1N98_01050 [WEL93527.1]
CE4 (1): P1N98_04650 [WEL94193.1]
CE9 (1): P1N98_03285 [WEL93940.1]
CE14 (2): P1N98_04670 (McA) [WEL94197.1]; P1N98_05205 (MshB) [WEL94297.1]
CEnc (1): P1N98_12430 [WEL91997.1]
CBM48+GH13 (3): P1N98_05925 (GlgB) [WEL94423.1]; P1N98_08970 (TreZ) [WEL94981.1]; P1N98_13765 (GlgX) [WEL92239.1]
CBM50 (1): P1N98_11335 [WEL91791.1]

Name of this entry: Tsukamurella tyrosinosolvens NAN1.